Pathway: trichlormethiazide pharmacodynamics pathway
Species: Chinchilla lanigera
Database: Rat Genome Database Pathway Ontology annotations
Description: The pathway of trichlormethiazide-target interaction and of the biochemical or physiological responses to drug. The drug is thought to block reabsorption of chloride and possibly sodium in the ascending loop of Henle. Genetic variations can cause differences in the response of the organism to the drug.
Identifier: PW:0002322
Parent terms: is a trichlormethiazide drug pathway
Evidence codes: ISO sequence orthology

Genes annotated directly: ISO from SMPDB (31):
- Slc12a1 (solute carrier family 12 member 1)
- Slc1a1 (solute carrier family 1 member 1)
- Slc7a5 (solute carrier family 7 member 5)
- Aqp3 (aquaporin 3 (Gill blood group))
- Atp1b4 (ATPase Na+/K+ transporting family member beta 4)
- Slc7a7 (solute carrier family 7 member 7)
- Scnn1a (sodium channel epithelial 1 subunit alpha)
- Atp1a1 (ATPase Na+/K+ transporting subunit alpha 1)
- Scnn1g (sodium channel epithelial 1 subunit gamma)
- Slc3a1 (solute carrier family 3 member 1)
- Slc22a2 (solute carrier family 22 member 2)
- Slc7a9 (solute carrier family 7 member 9)
- Slc7a8 (solute carrier family 7 member 8)
- Slc12a6 (solute carrier family 12 member 6)
- Slc22a6 (solute carrier family 22 member 6)
- Atp1a3 (ATPase Na+/K+ transporting subunit alpha 3)
- Scnn1d (sodium channel epithelial 1 subunit delta)
- Aqp1 (aquaporin 1 (Colton blood group))
- Slc3a2 (solute carrier family 3 member 2)
- Atp1b2 (ATPase Na+/K+ transporting subunit beta 2)
- Slc38a4 (solute carrier family 38 member 4)
- Fxyd2 (FXYD domain containing ion transport regulator 2)
- Atp1b1 (ATPase Na+/K+ transporting subunit beta 1)
- Atp1b3 (ATPase Na+/K+ transporting subunit beta 3)
- Slc14a2 (solute carrier family 14 member 2)
- Atp1a2 (ATPase Na+/K+ transporting subunit alpha 2)
- Scnn1b (sodium channel epithelial 1 subunit beta)
- Nr3c2 (nuclear receptor subfamily 3 group C member 2)
- Slc7a6 (solute carrier family 7 member 6)
- Aqp2 (aquaporin 2)
- Slc12a3 (solute carrier family 12 member 3)
